Lysine degradation - Sphingobacterium thalpophilum
KEGG pathway stha00310
Organism: Sphingobacterium thalpophilum (Prokaryotes > Bacteria > Bacteroidota > Sphingobacterium)
Genes are placed on KEGG's reference pathway by orthology. The organism may not use every step.
Class: Metabolism > Amino acid metabolism

## Reactions
  5-Oxopentanoate <=> Glutarate. 5-Oxopentanoate + NAD+ + H2O <=> Glutarate + NADH + H+ (R02401, EC 1.2.1.20). Catalysed by succinate-semialdehyde dehydrogenase / glutarate-semialdehyde dehydrogenase: gabD_2 (NCTC11429_02389).
  Glutaryl-CoA => Crotonoyl-CoA. Glutaryl-CoA + Electron-transferring flavoprotein <=> Crotonoyl-CoA + Reduced electron-transferring flavoprotein + CO2 (R02488, EC 1.3.8.6). Catalysed by glutaryl-CoA dehydrogenase: NCTC11429_00945, NCTC11429_02434.
  Crotonoyl-CoA => (S)-3-Hydroxybutanoyl-CoA. (S)-3-Hydroxybutanoyl-CoA <=> Crotonoyl-CoA + H2O (R03026, EC 4.2.1.17). Catalysed by 3-hydroxyacyl-CoA dehydrogenase / enoyl-CoA hydratase / 3-hydroxybutyryl-CoA epimerase: fadB (NCTC11429_04833).
  (S)-3-Hydroxybutanoyl-CoA <=> Acetoacetyl-CoA. (S)-3-Hydroxybutanoyl-CoA + NAD+ <=> Acetoacetyl-CoA + NADH + H+ (R01975, EC 1.1.1.35). Catalysed by 3-hydroxyacyl-CoA dehydrogenase / enoyl-CoA hydratase / 3-hydroxybutyryl-CoA epimerase: fadB.
  Acetoacetyl-CoA => Acetyl-CoA. 2 Acetyl-CoA <=> CoA + Acetoacetyl-CoA (R00238, EC 2.3.1.9). Catalysed by acetyl-CoA C-acetyltransferase: thlA_2 (NCTC11429_04831).
  L-2-Aminoadipate 6-semialdehyde <=> L-2-Aminoadipate (R13037). Catalysed by L-aminoadipate-semialdehyde dehydrogenase: gabD_1 (NCTC11429_00946).
  [Dihydrolipoyllysine-residue succinyltransferase] S-glutaryldihydrolipoyllysine => Glutaryl-CoA. Glutaryl-CoA + Enzyme N6-(dihydrolipoyl)lysine <=> CoA + [Dihydrolipoyllysine-residue succinyltransferase] S-glutaryldihydrolipoyllysine (R02571, EC 2.3.1.61). Catalysed by 2-oxoglutarate dehydrogenase E2 component (dihydrolipoamide succinyltransferase): sucB (NCTC11429_02529), pdhC_2 (NCTC11429_02652).
  Enzyme N6-(dihydrolipoyl)lysine => Enzyme N6-(lipoyl)lysine. Enzyme N6-(dihydrolipoyl)lysine + NAD+ <=> Enzyme N6-(lipoyl)lysine + NADH + H+ (R07618, EC 1.8.1.4). Catalysed by dihydrolipoyl dehydrogenase: lpdG (NCTC11429_00774), lpd (NCTC11429_00777).
  4-Trimethylammoniobutanal => 4-Trimethylammoniobutanoate. 4-Trimethylammoniobutanal + NAD+ + H2O <=> 4-Trimethylammoniobutanoate + NADH + H+ (R03283, EC 1.2.1.3). Catalysed by aldehyde dehydrogenase (NAD+): NCTC11429_02841, NCTC11429_04298.
